Peroxisome - Zerene cesonia (dogface butterfly)
KEGG pathway zce04146
Organism: Zerene cesonia (dogface butterfly) (Eukaryotes > Animals > Insects > Lepidoptera)
Derived from the reference map by orthology, which does not show that the pathway is active here.
Class: Cellular Processes > Transport and catabolism

## Interactions and regulation (reference wiring, genes placed by orthology)
- Pex1 is linked to 119828629 [PEX6] (relation type not given).
- Pex7 is linked to Pex5 (relation type not given).
- Pex5 is linked to Pex14 (relation type not given).
- Pex13 is linked to Pex14 (relation type not given).

## Genes
- Pex16 (119835452): peroxisomal membrane protein PEX16 [K13335]
- Pex3 (119829032): peroxisomal biogenesis factor 3 [K13336]
- Pex19 (119838104): peroxisomal biogenesis factor 19 [K13337]
- Pmp70 (119831231): ATP-binding cassette sub-family D member 3 [K05677; EC 7.6.2.4]
- Pex1 (119830270): peroxisome biogenesis factor 1 [K13338; EC 3.6.4.-]
- 119828629: peroxisomal biogenesis factor 6 [K13339; EC 3.6.4.-]
- Pex7 (119831314): peroxisomal targeting signal 2 receptor [K13341]
- Pex5 (119834918): peroxisomal targeting signal 1 receptor [K13342]
- Pex14 (119830832): peroxisomal membrane protein PEX14 [K13343]
- Pex13 (119836956): peroxisomal membrane protein PEX13 [K13344]
- Pex12 (119833570): peroxisome assembly protein 12 [K13345]
- Pex10 (119837089): peroxisome biogenesis factor 10 [K13346; EC 2.3.2.27]
- Pex2 (119831070): peroxisome biogenesis factor 2 [K06664; EC 2.3.2.27, 2.3.2.36]
- 119835176: peroxisomal membrane protein 2 isoform X1 [K13347]
- 119828339: mpv17-like protein 2 [K13348]
- 119828340: mpv17-like protein 2 [K13348]
- Mpv17 (119829965): protein Mpv17 [K13348]
- 119834927: mpv17-like protein [K13348]
- 119837878: mpv17-like protein 2 [K13348]
- 119828360: mpv17-like protein [K13349]
- Pex11ab (119831720): peroxisomal membrane protein 11B [K13352]
- 119838797: peroxisomal membrane protein 11C-like [K13353]
- 119839470: peroxisomal membrane protein 11C-like [K13353]
- PMP34 (119840760): peroxisomal membrane protein PMP34 [K13354]
- Hacl (119839860): 2-hydroxyacyl-CoA lyase 1 isoform X1 [K12261; EC 4.1.2.63]
- Amacr (119829072): alpha-methylacyl-CoA racemase [K01796; EC 5.1.99.4]
- 119828660: phytanoyl-CoA dioxygenase, peroxisomal-like [K00477; EC 1.14.11.18]
- 119828712: phytanoyl-CoA dioxygenase, peroxisomal-like [K00477; EC 1.14.11.18]
- 119836789: phytanoyl-CoA dioxygenase, peroxisomal-like [K00477; EC 1.14.11.18]
- 119829483: probable peroxisomal acyl-coenzyme A oxidase 1 [K00232; EC 1.3.3.6]
- 119829556: probable peroxisomal acyl-coenzyme A oxidase 1 [K00232; EC 1.3.3.6]
- 119829558: probable peroxisomal acyl-coenzyme A oxidase 1 [K00232; EC 1.3.3.6]
- 119829689: probable peroxisomal acyl-coenzyme A oxidase 1 [K00232; EC 1.3.3.6]
- 119829734: probable peroxisomal acyl-coenzyme A oxidase 1 [K00232; EC 1.3.3.6]
- Acox3 (119835041): peroxisomal acyl-coenzyme A oxidase 3-like [K00232; EC 1.3.3.6]
- 119835132: peroxisomal acyl-coenzyme A oxidase 3-like [K00232; EC 1.3.3.6]
- Mfe2 (119831635): peroxisomal multifunctional enzyme type 2 [K12405; EC 1.1.1.-, 4.2.1.107, 4.2.1.119]
- ScpX (119839874): non-specific lipid-transfer protein [K08764; EC 2.3.1.176]
- 119836108: delta(3,5)-Delta(2,4)-dienoyl-CoA isomerase, mitochondrial [K12663; EC 5.3.3.21]
- ABCD (119837536): ATP-binding cassette sub-family D member [K05676; EC 7.6.2.4]
- Acsl (119832165): long-chain-fatty-acid--CoA ligase 4 [K01897; EC 6.2.1.3]
- 119839864: long-chain-fatty-acid--CoA ligase 5 isoform X1 [K01897; EC 6.2.1.3]
- Dci (119840800): enoyl-CoA delta isomerase 2 [K13239; EC 5.3.3.8]
- 119829276: nucleoside diphosphate-linked moiety X motif 19 isoform X1 [K13355; EC 3.6.1.77]
- CRAT (119830692): carnitine O-acetyltransferase-like isoform X1 [K00624; EC 2.3.1.7]
- Dhap-at (119828708): dihydroxyacetone phosphate acyltransferase [K00649; EC 2.3.1.42]
- Agps (119832175): alkyldihydroxyacetonephosphate synthase [K00803; EC 2.5.1.26]
- 119834361: putative fatty acyl-CoA reductase CG5065 [K13356; EC 1.2.1.84]
- 119834434: putative fatty acyl-CoA reductase CG5065 [K13356; EC 1.2.1.84]
- 119834470: putative fatty acyl-CoA reductase CG5065 [K13356; EC 1.2.1.84]
- 119835239: putative fatty acyl-CoA reductase CG5065 [K13356; EC 1.2.1.84]
- 119835791: putative fatty acyl-CoA reductase CG5065 [K13356; EC 1.2.1.84]
- 119838049: putative fatty acyl-CoA reductase CG5065 [K13356; EC 1.2.1.84]
- 119838064: putative fatty acyl-CoA reductase CG5065 [K13356; EC 1.2.1.84]
- 119838139: putative fatty acyl-CoA reductase CG5065 [K13356; EC 1.2.1.84]
- 119838156: putative fatty acyl-CoA reductase CG5065 [K13356; EC 1.2.1.84]
- 119838162: fatty acyl-CoA reductase wat-like isoform X1 [K13356; EC 1.2.1.84]
- 119838163: fatty acyl-CoA reductase wat-like [K13356; EC 1.2.1.84]
- 119838169: putative fatty acyl-CoA reductase CG5065 [K13356; EC 1.2.1.84]
- 119838171: putative fatty acyl-CoA reductase CG8306 [K13356; EC 1.2.1.84]
- 119838178: fatty acyl-CoA reductase 1-like [K13356; EC 1.2.1.84]
- 119838181: fatty acyl-CoA reductase 1-like [K13356; EC 1.2.1.84]
- 119838184: fatty acyl-CoA reductase wat-like [K13356; EC 1.2.1.84]
- 119838214: putative fatty acyl-CoA reductase CG5065 [K13356; EC 1.2.1.84]
- 119838239: putative fatty acyl-CoA reductase CG5065 [K13356; EC 1.2.1.84]
- 119838240: putative fatty acyl-CoA reductase CG5065 [K13356; EC 1.2.1.84]
- 119838241: putative fatty acyl-CoA reductase CG5065 [K13356; EC 1.2.1.84]
- Mk (119832715): mevalonate kinase [K00869; EC 2.7.1.36]
- Agxt (119830950): serine--pyruvate aminotransferase [K00830; EC 2.6.1.44, 2.6.1.45, 2.6.1.51]
- Daao2 (119839706): D-amino-acid oxidase [K00273; EC 1.4.3.3]
- Daao1 (119836342): D-aspartate oxidase isoform X1 [K00272; EC 1.4.3.1]
- 119830552: isocitrate dehydrogenase [NADP], mitochondrial-like [K00031; EC 1.1.1.42]
- Idh (119834943): isocitrate dehydrogenase [NADP] cytoplasmic [K00031; EC 1.1.1.42]
- Hmgc (119829784): hydroxymethylglutaryl-CoA lyase, mitochondrial [K01640; EC 4.1.3.4]
- 119831335: catalase-like [K03781; EC 1.11.1.6]
- 119831336: catalase-like [K03781; EC 1.11.1.6]
- 119831427: catalase-like [K03781; EC 1.11.1.6]
- Cat (119835476): catalase-like [K03781; EC 1.11.1.6]
- 119835961: catalase-like [K03781; EC 1.11.1.6]
- 119838087: catalase-like [K03781; EC 1.11.1.6]
- 119838088: catalase-like [K03781; EC 1.11.1.6]
- 119840234: catalase-like [K03781; EC 1.11.1.6]
- 119840237: catalase-like [K03781; EC 1.11.1.6]
- Prx5 (119834540): peroxiredoxin-5, mitochondrial [K11187; EC 1.11.1.24]
- Sod1 (119833797): superoxide dismutase [Cu-Zn] [K04565; EC 1.15.1.1]
- 119835186: superoxide dismutase [Cu-Zn]-like [K04565; EC 1.15.1.1]
- Time (119835187): superoxide dismutase [Cu-Zn] 2-like [K04565; EC 1.15.1.1]
- Sod2 (119840267): superoxide dismutase [Mn], mitochondrial [K04564; EC 1.15.1.1]
- Jafrac1 (119830195): peroxiredoxin 1 [K13279; EC 1.11.1.24]
- 119832790: indole-3-acetaldehyde oxidase-like [K00106; EC 1.17.1.4, 1.17.3.2]
- Aox2 (119832800): xanthine dehydrogenase/oxidase-like [K00106; EC 1.17.1.4, 1.17.3.2]
- 119832806: xanthine dehydrogenase 1-like [K00106; EC 1.17.1.4, 1.17.3.2]
- 119832807: xanthine dehydrogenase 1-like [K00106; EC 1.17.1.4, 1.17.3.2]
- 119832832: indole-3-acetaldehyde oxidase-like [K00106; EC 1.17.1.4, 1.17.3.2]
- 119832842: abscisic-aldehyde oxidase-like [K00106; EC 1.17.1.4, 1.17.3.2]
- 119833037: nicotinate hydroxylase hnxS-like [K00106; EC 1.17.1.4, 1.17.3.2]
- ry (119834532): xanthine dehydrogenase [K00106; EC 1.17.1.4, 1.17.3.2]
- Xdh2 (119834570): xanthine dehydrogenase-like [K00106; EC 1.17.1.4, 1.17.3.2]
- Dhrs4 (119840663): dehydrogenase/reductase SDR family member 4 [K11147; EC 1.1.-.-]
